Vesicle trafficking > post-Golgi trafficking > target membrane fusion > regulation > regulatory protein (alpha-SNAP/SEC17)
Schrenkiella parvula, MapMan bin assignment (PLAZA 5.0)

Identifier: 22.3.5.2.5
Parent bin: Vesicle trafficking > post-Golgi trafficking > target membrane fusion > regulation

Genes assigned to this bin (2):
- Sp5g06310
- Sp4g22750
